# Cell cycle organisation > cell cycle control > cyclin-dependent regulation > cyclin activities > cyclin (CYCA)

Organism: Triticum turgidum
Source: MapMan bin assignment (PLAZA 5.0)

Genes assigned to this bin (15):
TRITD4Bv1G026420, TRITD3Av1G281770, TRITD3Bv1G277150, TRITD4Bv1G151990, TRITD4Bv1G152180, TRITD5Bv1G062460, TRITD1Bv1G078520, TRITD4Av1G177290, TRITD1Av1G082720, TRITD3Bv1G071920, TRITD3Av1G066740, TRITD5Av1G070600, TRITD5Av1G036920, TRITD4Av1G018660, TRITD5Bv1G034110

Identifier: 13.1.1.1.1
Parent bin: Cell cycle organisation > cell cycle control > cyclin-dependent regulation > cyclin activities
